3,4-dihydroxybenzoate biosynthesis in Pseudomonas laurentiana

Class: Aromatic compound metabolism. Proteins placed by automatic annotation (unreviewed entries).

Sub-pathway: 3,4-dihydroxybenzoate from 3-dehydroquinate
Step 2 of 2: 3-dehydroshikimate dehydratase (EC 4.2.1.118). Genes: G3O07_02920 (A0A6I5RMK6)
  3-dehydroshikimate = 3,4-dihydroxybenzoate + H2O [RHEA:24848]
